Glycolysis in Deinococcus deserti VCD115

Class: Carbohydrate degradation. Proteins placed by automatic annotation (unreviewed entries).

Sub-pathway: D-glyceraldehyde 3-phosphate and glycerone phosphate from D-glucose
Step 3 of 4: 6-phosphofructokinase (EC 2.7.1.11). Genes: pfkA (Deide_14610, C1CW47)
  beta-D-fructose 6-phosphate + ATP = beta-D-fructose 1,6-bisphosphate + ADP + H(+) [RHEA:16109]

Sub-pathway: D-glyceraldehyde 3-phosphate from glycerone phosphate
Step 1 of 1: triose-phosphate isomerase (EC 5.3.1.1). Genes: tpiA (Deide_11390, C1CV27)
  D-glyceraldehyde 3-phosphate = dihydroxyacetone phosphate [RHEA:18585]

Sub-pathway: pyruvate from D-glyceraldehyde 3-phosphate
Step 3 of 5: phosphoglycerate mutase (2,3-diphosphoglycerate-dependent) (EC 5.4.2.11); phosphoglycerate mutase (2,3-diphosphoglycerate-independent) (EC 5.4.2.12). Genes: apgM (Deide_22650, C1CZP8)
  (2R)-2-phosphoglycerate = (2R)-3-phosphoglycerate [RHEA:15901]
Step 5 of 5: pyruvate kinase (EC 2.7.1.40). Genes: pyk (Deide_00040, C1CXJ4)
  pyruvate + ATP = phosphoenolpyruvate + ADP + H(+) [RHEA:18157]
